Tetrahydrofolylpolyglutamate biosynthesis in Apis cerana cerana

Class: Cofactor biosynthesis. Proteins placed by automatic annotation (unreviewed entries).

Member: tetrahydrofolate synthase (EC 6.3.2.17). Genes: APICC_04887 (A0A2A3EHD1)
  (6S)-5,6,7,8-tetrahydrofolyl-(gamma-L-Glu)(n) + L-glutamate + ATP = (6S)-5,6,7,8-tetrahydrofolyl-(gamma-L-Glu)(n+1) + ADP + phosphate + H(+) [RHEA:10580]
